L-arginine biosynthesis in Oceanobacillus halophilus

Class: Amino-acid biosynthesis. Proteins placed by automatic annotation (unreviewed entries).

Sub-pathway: N(2)-acetyl-L-ornithine from L-glutamate
Step 1 of 4: amino-acid N-acetyltransferase (EC 2.3.1.1); glutamate N-acetyltransferase (EC 2.3.1.35). Genes: argJ (D8M06_08485, A0A495A2N6)
  L-glutamate + acetyl-CoA = N-acetyl-L-glutamate + CoA + H(+) [RHEA:24292]
  N(2)-acetyl-L-ornithine + L-glutamate = N-acetyl-L-glutamate + L-ornithine [RHEA:15349]
Step 2 of 4: acetylglutamate kinase (EC 2.7.2.8). Genes: argB (D8M06_08480, A0A495A3Q5)
  N-acetyl-L-glutamate + ATP = N-acetyl-L-glutamyl 5-phosphate + ADP [RHEA:14629]
Step 3 of 4: N-acetyl-gamma-glutamyl-phosphate reductase (EC 1.2.1.38). Genes: argC (D8M06_08490, A0A495A321)
  N-acetyl-L-glutamate 5-semialdehyde + phosphate + NADP(+) = N-acetyl-L-glutamyl 5-phosphate + NADPH + H(+) [RHEA:21588]
Step 4 of 4: acetylornithine transaminase (EC 2.6.1.11). Genes: argD (D8M06_08475, A0A495A2U6)
  N(2)-acetyl-L-ornithine + 2-oxoglutarate = N-acetyl-L-glutamate 5-semialdehyde + L-glutamate [RHEA:18049]

Sub-pathway: carbamoyl phosphate from bicarbonate
Step 1 of 1: carbamoyl-phosphate synthase (glutamine-hydrolyzing) (EC 6.3.5.5). Genes: carA (D8M06_08470, A0A495A2X1), carA (D8M06_01030, A0A495ABR1)
  hydrogencarbonate + L-glutamine + 2 ATP + H2O = carbamoyl phosphate + L-glutamate + 2 ADP + phosphate + 2 H(+) [RHEA:18633]
  L-glutamine + H2O = L-glutamate + NH4(+) [RHEA:15889]
Step 1 of 1: carbamoyl-phosphate synthase (glutamine-hydrolyzing) (EC 6.3.5.5); carbamoyl-phosphate synthase (ammonia) (EC 6.3.4.16). Genes: carB (D8M06_08465, A0A495A2U7), carB (D8M06_01035, A0A495ABN0)
  hydrogencarbonate + L-glutamine + 2 ATP + H2O = carbamoyl phosphate + L-glutamate + 2 ADP + phosphate + 2 H(+) [RHEA:18633]
  hydrogencarbonate + NH4(+) + 2 ATP = carbamoyl phosphate + 2 ADP + phosphate + 2 H(+) [RHEA:18029]

Sub-pathway: L-arginine from L-ornithine and carbamoyl phosphate
Step 2 of 3: argininosuccinate synthase (EC 6.3.4.5). Genes: argG (D8M06_09955, A0A495A361)
  L-citrulline + L-aspartate + ATP = 2-(N(omega)-L-arginino)succinate + AMP + diphosphate + H(+) [RHEA:10932]
Step 3 of 3: argininosuccinate lyase (EC 4.3.2.1). Genes: argH (D8M06_09950, A0A495A284)
  2-(N(omega)-L-arginino)succinate = fumarate + L-arginine [RHEA:24020]

Not placed at a step:
Other members. Genes: argR (D8M06_02790, A0A495AGG7)
